Solute transport > carrier-mediated transport > DMT superfamily > NST-TPT group > nucleotide sugar transporter (UTR1/5)
Selaginella moellendorffii, MapMan bin assignment (PLAZA 5.0)

Identifier: 24.2.1.1.5
Parent bin: Solute transport > carrier-mediated transport > DMT superfamily > NST-TPT group

Genes assigned to this bin (3):
- SMO165G0026
- SMO165G0172
- SMO358G0604
